# Base excision repair - Acinetobacter equi
KEGG pathway aei03410
Organism: Acinetobacter equi (Prokaryotes > Bacteria > other Gammaproteobacteria > Acinetobacter)
Projected from a reference pathway through KEGG orthologs, so not all of it need apply to this organism.
Only part of this genome's gene assignments is listed here.
Class: Genetic Information Processing > Replication and repair

Genes:
AOY20_04675: DNA-(apurinic or apyrimidinic site) lyase [K01142; EC 3.1.11.2]
AOY20_04345: DNA-3-methyladenine glycosidase [K01246; EC 3.2.2.20]
ligA (AOY20_00655): aromatic ring-opening dioxygenase LigA [K01972; EC 6.5.1.2]
AOY20_01265: DNA polymerase I [K02335; EC 2.7.7.7]
AOY20_04360: A/G-specific adenine glycosylase [K03575; EC 3.2.2.31]
AOY20_10890: uracil-DNA glycosylase [K03648; EC 3.2.2.27]
AOY20_07380: 5-hydroxymethyluracil DNA glycosylase [K10563; EC 3.2.2.23, 4.2.99.18]
AOY20_08340: endonuclease III [K10773; EC 3.2.2.-, 4.2.99.18]
